Oxalate degradation in Caballeronia sordidicola

Class: Metabolic intermediate degradation. Proteins placed by automatic annotation (unreviewed entries).

Sub-pathway: CO(2) and formate from oxalate
Step 1 of 2: formyl-CoA transferase (EC 2.8.3.16). Genes: frc (AWB64_00032, A0A158EMY2), frc (AWB64_01830, A0A158FU79), frc (AWB64_01839, A0A158FUB8), frc (AWB64_03343, A0A158GR78), frc (AWB64_03341, A0A158GRF6), frc (BSU04_04035, A0A226X911), frc (BSU04_04105, A0A226XA48), frc (PAMC26510_36270, A0A242M4P0), frc (PAMC26510_20140, A0A242MQ41), frc (PAMC26510_20150, A0A242MQR2), frc (PAMC26510_09625, A0A242MWU5)
  formyl-CoA + oxalate = oxalyl-CoA + formate [RHEA:16545]
